Organism: Roseovarius indicus. Proteins placed by automatic annotation (unreviewed entries).

Sub-pathway: 1-deoxy-D-xylulose 5-phosphate from D-glyceraldehyde 3-phosphate and pyruvate
Step 1 of 1: 1-deoxy-D-xylulose-5-phosphate synthase (EC 2.2.1.7). Genes: dxs (XM52_08450, A0A0T5PBG8), dxs (XM52_05295, A0A0T5PDI3)
  D-glyceraldehyde 3-phosphate + pyruvate + H(+) = 1-deoxy-D-xylulose 5-phosphate + CO2 [RHEA:12605]

Pathway: 1-deoxy-D-xylulose 5-phosphate biosynthesis (metabolic intermediate biosynthesis) in Roseovarius indicus.
